Nitrate reduction (assimilation) in Vibrio mimicus

Class: Nitrogen metabolism. Proteins placed by automatic annotation (unreviewed entries).

Member: nitrite reductase (cytochrome; ammonia-forming) (EC 1.7.2.2). Genes: nrfA (AL544_019695, A0A2J9V3Z1)
  6 Fe(III)-[cytochrome c] + NH4(+) + 2 H2O = 6 Fe(II)-[cytochrome c] + nitrite + 8 H(+) [RHEA:13089]
